Organism: Glossina palpalis gambiensis. Proteins placed by automatic annotation (unreviewed entries).

Sub-pathway: CTP from UDP
Step 2 of 2: CTP synthase (glutamine hydrolyzing) (EC 6.3.4.2). Genes: GPPI046391 (A0A1B0C163), GPPI052403 (A0A240SXC9)
  UTP + L-glutamine + ATP + H2O = CTP + L-glutamate + ADP + phosphate + 2 H(+) [RHEA:26426]

Pathway: CTP biosynthesis via de novo pathway (pyrimidine metabolism) in Glossina palpalis gambiensis.
